FAD biosynthesis in Arsenicicoccus cauae

Class: Cofactor biosynthesis. Proteins placed by automatic annotation (unreviewed entries).

Sub-pathway: FAD from FMN
Step 1 of 1: FAD synthase (EC 2.7.7.2); riboflavin kinase (EC 2.7.1.26). Genes: GGG17_06470 (A0A6I3IBI1)
  FMN + ATP + H(+) = FAD + diphosphate [RHEA:17237]
  riboflavin + ATP = FMN + ADP + H(+) [RHEA:14357]
